# Protein biosynthesis > organelle machinery > mitochondrial ribosome > large ribosomal subunit proteome > component mtRPL28

Organism: Lolium perenne
Source: MapMan bin assignment (PLAZA 5.0)

Genes assigned to this bin (1):
- V3.Lp_chr2_0G7356

Identifier: 17.7.1.1.25
Parent bin: Protein biosynthesis > organelle machinery > mitochondrial ribosome > large ribosomal subunit proteome
